L-methionine biosynthesis via de novo pathway in Paracoccus seriniphilus

Class: Amino-acid biosynthesis. Proteins placed by automatic annotation (unreviewed entries).

Sub-pathway: L-homocysteine from O-succinyl-L-homoserine
Step 1 of 1. Genes: metZ (SAMN05444959_1223, A0A239Q1Y2)
  O-succinyl-L-homoserine + hydrogen sulfide = L-homocysteine + succinate [RHEA:27826]

Sub-pathway: L-homoserine from L-aspartate
Step 1 of 3: aspartate kinase (EC 2.7.2.4). Genes: SAMN05444959_10840 (A0A239PW65)
  L-aspartate + ATP = 4-phospho-L-aspartate + ADP [RHEA:23776]
Step 2 of 3: aspartate-semialdehyde dehydrogenase (EC 1.2.1.11). Genes: asd (SAMN05444959_11475, A0A239Q1D9)
  L-aspartate 4-semialdehyde + phosphate + NADP(+) = 4-phospho-L-aspartate + NADPH + H(+) [RHEA:24284]

Sub-pathway: L-methionine from L-homocysteine (MetH route)
Step 1 of 1: methionine synthase (EC 2.1.1.13). Genes: SAMN05444959_107125 (A0A239PVT5)
  (6S)-5-methyl-5,6,7,8-tetrahydrofolate + L-homocysteine = (6S)-5,6,7,8-tetrahydrofolate + L-methionine [RHEA:11172]

Sub-pathway: O-acetyl-L-homoserine from L-homoserine
Step 1 of 1: homoserine O-acetyltransferase (EC 2.3.1.31). Genes: metAA (SAMN05444959_107132, A0A239PWV3)
  L-homoserine + acetyl-CoA = O-acetyl-L-homoserine + CoA [RHEA:13701]

Not placed at a step:
Other members. Genes: SAMN05444959_10354 (A0A239PRN2)
